Organism: Zea mays
Source: MapMan bin assignment (PLAZA 5.0)

Genes assigned to this bin (1):
- LOC103654689 (protein PHYTOCHROME-DEPENDENT LATE-FLOWERING)

MapMan bin: RNA biosynthesis > RNA polymerase II-dependent transcription > transcription co-activation > SAGA complex > SPT recruitment module > component SPT20/ADA5
Identifier: 15.3.4.3.3.3
Parent bin: RNA biosynthesis > RNA polymerase II-dependent transcription > transcription co-activation > SAGA complex > SPT recruitment module
